Organism: Papilio xuthus. Proteins placed by automatic annotation (unreviewed entries).

Member: tetrahydrofolate synthase (EC 6.3.2.17). Genes: RR46_08830 (A0A194PPK1)
  (6S)-5,6,7,8-tetrahydrofolyl-(gamma-L-Glu)(n) + L-glutamate + ATP = (6S)-5,6,7,8-tetrahydrofolyl-(gamma-L-Glu)(n+1) + ADP + phosphate + H(+) [RHEA:10580]

Pathway: tetrahydrofolylpolyglutamate biosynthesis (cofactor biosynthesis) in Papilio xuthus.
